Pathway: Caprolactam degradation - Skermanella cutis
KEGG pathway skt00930
Organism: Skermanella cutis (Prokaryotes > Bacteria > Alphaproteobacteria > Skermanella)
Genes are placed on KEGG's reference pathway by orthology. The organism may not use every step.
Class: Metabolism > Xenobiotics biodegradation and metabolism

[Reactions]
epsilon-Caprolactone => 6-Hydroxyhexanoic acid. epsilon-Caprolactone + H2O <=> 6-Hydroxyhexanoic acid (R03751, EC 3.1.1.17). Catalysed by gluconolactonase: IGS68_13985, IGS68_18925.
5-Carboxy-2-pentenoyl-CoA => (3S)-3-Hydroxyadipyl-CoA. 5-Carboxy-2-pentenoyl-CoA + H2O <=> (3S)-3-Hydroxyadipyl-CoA (R06942, EC 4.2.1.17). Catalysed by enoyl-CoA hydratase: IGS68_27765.
